PHAs Metabolism in Acinetobacter qingfengensis ANC 4671
Subsystem of EMBL GEMs Acinetobacter qingfengensis ANC 4671, a genome-scale metabolic model of Acinetobacter qingfengensis ANC 4671. It holds 10 reactions and 1 gene.
The model file names no subsystems; reactions are grouped by the subsystem or pathway that their identifiers have in BiGG, VMH, KEGG or MetaCyc, so a group may be only a fragment of its pathway.

1. 3 Hydroxyacyl ACPCoA Transacylase (3HAACOAT100)
   (R)-3-Hydroxydecanoyl-[acyl-carrier protein] + CoA <=> Acyl carrier protein + (R)-Hydroxydecanoyl-CoA  (cytosol)

2. 3 Hydroxyacyl ACPCoA Transacylase (3HAACOAT120)
   (R)-3-Hydroxydodecanoyl-[acyl-carrier protein] + CoA <=> Acyl carrier protein + (R)-3-Hydroxydodecanoyl-CoA  (cytosol)

3. 3 Hydroxyacyl ACPCoA Transacylase (3HAACOAT140)
   (R)-3-Hydroxytetradecanoyl-[acyl-carrier protein] + CoA <=> Acyl carrier protein + (R)-3-hydroxytetradecanoyl-coa  (cytosol)

4. 3 Hydroxyacyl ACPCoA Transacylase (3HAACOAT60)
   (R)-3-Hydroxyhexanoyl-[acyl-carrier protein] + CoA <=> Acyl carrier protein + (R)-Hydroxyhexanoyl-CoA  (cytosol)

5. 3 Hydroxyacyl ACPCoA Transacylase (3HAACOAT80)
   (R)-3-Hydroxyoctanoyl-[acyl-carrier protein] + CoA <=> Acyl carrier protein + (R)-Hydroxyoctanoyl-CoA  (cytosol)

6. 3R  3 Hydroxyacyl CoANADP oxidoreductase (RHACOAR80), EC 1.1.1.36
   3-Oxooctanoyl-CoA + H+ + NADPH <=> NADP+ + (R)-Hydroxyoctanoyl-CoA  (cytosol)
   Genes: WP_070069458.1

7. 3R  3 Hydroxyacyl CoANADP oxidoreductase (RHACOAR60), EC 1.1.1.36
   3-Oxohexanoyl-CoA + H+ + NADPH <=> NADP+ + (R)-Hydroxyhexanoyl-CoA  (cytosol)
   Genes: WP_070069458.1

8. 3R  3 Hydroxyacyl CoANADP oxidoreductase (RHACOAR140), EC 1.1.1.36
   3-Oxotetradecanoyl-CoA + H+ + NADPH <=> NADP+ + (R)-3-hydroxytetradecanoyl-coa  (cytosol)
   Genes: WP_070069458.1

9. R  Hydroxyacyl CoANADP oxidoreductase (RHACOAR120)
   3-Oxododecanoyl-CoA + H+ + NADPH <=> NADP+ + (R)-3-Hydroxydodecanoyl-CoA  (cytosol)
   Genes: WP_070069458.1

10. 3R  3 Hydroxyacyl CoANADP oxidoreductase (RHACOAR100), EC 1.1.1.36
   3-Oxodecanoyl-CoA + H+ + NADPH <=> NADP+ + (R)-Hydroxydecanoyl-CoA  (cytosol)
   Genes: WP_070069458.1